Organism: Magnetospirillum magneticum AMB-1, genome GCF_000009985.1 (Alphaproteobacteria); 8 of 12 orthologous groups of one pathway present.

- RlmE, 23S rRNA U2552 (ribose-2'-O)-methylase RlmE/FtsJ (COG0293; EC 2.1.1.166): AMB_RS19140 (WP_011386133.1, 244 aa)
- RlmH, 23S rRNA pseudoU1915 N3-methylase RlmH (COG1576; EC 2.1.1.177): AMB_RS20655 (WP_011386434.1, 152 aa)
- RlmJ, 23S rRNA A2030 N6-methylase RlmJ (COG2961; EC 2.1.1.266): AMB_RS03020 (WP_011383027.1, 283 aa)
- RlmK, 23S rRNA G2069 N7-methylase RlmK or C1962 C5-methylase RlmI (COG1092; EC 2.1.1.264): AMB_RS22065 (WP_043745644.1, 401 aa)
- RlmM, 23S rRNA C2498 (ribose-2'-O)-methylase RlmM (COG2933; EC 2.1.1.186): AMB_RS20710 (WP_011386445.1, 306 aa)
- RlmN, 23S rRNA A2503 and tRNA A37 adenine C2-methylase RlmN (COG0820; EC 2.1.1.192): AMB_RS05715 (WP_231848993.1, 396 aa)
- RlhA, 23S rRNA C2501 and tRNA U34 5'-hydroxylation protein RlhA/YrrN/YrrO (COG0826): AMB_RS02525 (WP_011382934.1, 301 aa), AMB_RS02530 (WP_011382935.1, 343 aa)
- RluA, 23S rRNA- or tRNA-specific pseudouridine synthase RluA (COG0564; EC 5.4.99.28;EC 5.4.99.29): AMB_RS15620 (WP_043744764.1, 330 aa), AMB_RS16095 (WP_231849087.1, 325 aa), AMB_RS17255 (WP_011385771.1, 225 aa), AMB_RS19265 (WP_011386159.1, 229 aa)
Not found in this genome: RlmF (COG3129), RlmL (COG0116), MrnC (COG1939), YhaM (COG3481)

Pathway or system: 23S rRNA modification.
